AMP biosynthesis via salvage pathway in Flavobacterium faecale

Class: Purine metabolism. Proteins placed by automatic annotation (unreviewed entries).

Sub-pathway: AMP from ADP
Step 1 of 1: adenylate kinase (EC 2.7.4.3). Genes: adk (FFWV33_07345, A0A2S1LC93)
  AMP + ATP = 2 ADP [RHEA:12973]
